Pathway: Small cell lung cancer - Talpa occidentalis (Iberian mole)
KEGG pathway tod05222
Organism: Talpa occidentalis (Iberian mole) (Eukaryotes > Animals > Mammals > Eulipotyphla)
Derived from the reference map by orthology, which does not show that the pathway is active here.
Class: Human Diseases > Cancer: specific types

Interactions and regulation (reference wiring, genes placed by orthology):
Key: -> activation, -| inhibition, => induced expression, =| repressed expression, --- binding, -+- dissociation, ..> indirect effect, -/- lost interaction, ... state change.
Retinoate/9-cis-Retinoic acid -/- the complex of RXRA/RXRB/RXRG + RARB
BCL2 -| 119248671 [BAX] group (119248671 [BAX], 119248674 [BAX], 119249544 [BAX], 119249545 [BAX], 119249546 [BAX], 119249548 [BAX], 119249549 [BAX], 119249551 [BAX], 119249552 [BAX], 119249553 [BAX], 119249555 [BAX], 119249569 [BAX])
TP53 -/- CDKN1A; GADD45G/GADD45A/GADD45B; 119248671 [BAX] group; BAK1; DDB2; POLK
119235620 [CYC]/119243508 [CYC]/119255974 [CYC] -/- CASP9
CASP9 -/- CASP3
APAF1 -/- CASP9
E2F1/E2F2/E2F3 -+- RB1
the complex of MAX + MYC => the complex of CDK4/CDK6 + CCND1/119246910 [CCND1]; CKS2/CKS1B
the complex of MAX + MYC -| ZBTB17
ZBTB17 => 119231947 [CDKN2B]/119232261 [CDKN2B]
119231947 [CDKN2B]/119232261 [CDKN2B] -| the complex of CDK4/CDK6 + CCND1/119246910 [CCND1]
the complex of CDK4/CDK6 + CCND1/119246910 [CCND1] phosphorylates RB1
CKS2/CKS1B -> SKP2
SKP2 -| CDKN1B
CDKN1B -| the complex of CCNE2/CCNE1 + CDK2
the complex of CCNE2/CCNE1 + CDK2 phosphorylates RB1
LAMC1 group (LAMC1, LAMB1, LAMA1, LAMA2, FN1, COL4A5, COL4A6, COL4A3, COL4A4, COL4A2, COL4A1, LAMA5, LAMA3, LAMA4, LAMB2, LAMB3, LAMB4, LAMC2, LAMC3) -> the complex of ITGB1 + ITGA2B group (ITGA2B, ITGA2, ITGA3, ITGA6, ITGAV)
the complex of ITGB1 + ITGA2B group -> PTK2
PTK2 -> PIK3CD group (PIK3CD, PIK3CA, PIK3CB, PIK3R3, PIK3R2, PIK3R1)
PIK3CD group is linked to AKT1/AKT3/AKT2 via Phosphatidylinositol-3,4,5-trisphosphate
AKT1/AKT3/AKT2 -> CHUK/IKBKB/IKBKG (phosphorylation)
CHUK/IKBKB/IKBKG phosphorylates NFKBIA
NFKBIA -+- NFKB1/RELA
NFKB1/RELA => CCND1/119246910 [CCND1]; BIRC2/BIRC3/XIAP; BCL2L1; TRAF1 group (TRAF1, TRAF2, TRAF3, TRAF6, TRAF4, TRAF5, 119250785 [TRAF3]); PTGS2; NOS2
PTEN -/- Phosphatidylinositol-3,4,5-trisphosphate

Genes:
PIK3CD (119236721): phosphatidylinositol 4,5-bisphosphate 3-kinase catalytic subunit delta isoform [K00922; EC 2.7.1.153]
PIK3CA (119257304): phosphatidylinositol 4,5-bisphosphate 3-kinase catalytic subunit alpha isoform [K00922; EC 2.7.1.153]
PIK3CB (119257726): phosphatidylinositol 4,5-bisphosphate 3-kinase catalytic subunit beta isoform isoform X1 [K00922; EC 2.7.1.153]
PTEN (119234402): phosphatidylinositol 3,4,5-trisphosphate 3-phosphatase and dual-specificity protein phosphatase PTEN [K01110; EC 3.1.3.16, 3.1.3.48, 3.1.3.67]
FHIT (119230664): bis(5'-adenosyl)-triphosphatase [K01522; EC 3.6.1.29]
APAF1 (119248206): apoptotic protease-activating factor 1 [K02084]
CDK4 (119248102): cyclin-dependent kinase 4 [K02089; EC 2.7.11.22]
CDK6 (119242143): cyclin-dependent kinase 6 [K02091; EC 2.7.11.22]
119248671: apoptosis regulator BAX-like [K02159]
119248674: apoptosis regulator BAX-like [K02159]
119249544: apoptosis regulator BAX-like isoform X1 [K02159]
119249545: apoptosis regulator BAX-like [K02159]
119249546: apoptosis regulator BAX-like [K02159]
119249548: apoptosis regulator BAX-like [K02159]
119249549: apoptosis regulator BAX-like [K02159]
119249551: apoptosis regulator BAX-like isoform X1 [K02159]
119249552: apoptosis regulator BAX-like [K02159]
119249553: apoptosis regulator BAX-like isoform X1 [K02159]
119249555: apoptosis regulator BAX isoform X1 [K02159]
119249569: apoptosis regulator BAX-like [K02159]
BCL2 (119243742): apoptosis regulator Bcl-2 [K02161]
CASP3 (119257947): caspase-3 [K02187; EC 3.4.22.56]
CDK2 (119248037): cyclin-dependent kinase 2 isoform X1 [K02206; EC 2.7.11.22]
CKS2 (119232050): cyclin-dependent kinase regulatory subunit CKS1 [K02219]
CKS1B (119235492): cyclin-dependent kinase regulatory subunit CKS1 [K02219]
NFKB1 (119243680): nuclear factor NF-kappa-B p105 subunit isoform X1 [K02580]
PIK3R3 (119237093): phosphatidylinositol 3-kinase regulatory subunit gamma isoform X1 [K02649]
PIK3R2 (119241117): phosphatidylinositol 3-kinase regulatory subunit beta [K02649]
PIK3R1 (119260810): phosphatidylinositol 3-kinase regulatory subunit alpha isoform X1 [K02649]
TRAF1 (119230859): TNF receptor-associated factor 1 [K03172]
TRAF2 (119230651): TNF receptor-associated factor 2 [K03173; EC 2.3.2.27]
TRAF3 (119239469): TNF receptor-associated factor 3 [K03174]
119250785: LOW QUALITY PROTEIN: TNF receptor-associated factor 3-like [K03174]
TRAF6 (119255354): TNF receptor-associated factor 6 [K03175; EC 2.3.2.27]
POLK (119260894): DNA polymerase kappa isoform X1 [K03511; EC 2.7.7.7]
SKP2 (119261442): S-phase kinase-associated protein 2 isoform X1 [K03875]
MYC (119238040): LOW QUALITY PROTEIN: myc proto-oncogene protein [K04377]
CASP9 (119235667): caspase-9 isoform X1 [K04399; EC 3.4.22.62]
GADD45G (119230627): growth arrest and DNA damage-inducible protein GADD45 gamma [K04402]
GADD45A (119235315): growth arrest and DNA damage-inducible protein GADD45 alpha [K04402]
GADD45B (119240543): growth arrest and DNA damage-inducible protein GADD45 beta [K04402]
TP53 (119230677): cellular tumor antigen p53 [K04451]
MAX (119239195): Max protein [K04453]
AKT1 (119239481): RAC-alpha serine/threonine-protein kinase [K04456; EC 2.7.11.1]
AKT3 (119244519): RAC-gamma serine/threonine-protein kinase isoform X3 [K04456; EC 2.7.11.1]
AKT2 (119249321): RAC-beta serine/threonine-protein kinase [K04456; EC 2.7.11.1]
CHUK (119233588): inhibitor of nuclear factor kappa-B kinase subunit alpha isoform X2 [K04467; EC 2.7.11.10]
119246910: G1/S-specific cyclin-D1 [K04503]
CCND1 (119249876): G1/S-specific cyclin-D1 [K04503]
BCL2L1 (119234413): bcl-2-like protein 1 [K04570]
119231947: cyclin-dependent kinase inhibitor 2B [K04685]
119232261: cyclin-dependent kinase inhibitor 2B [K04685]
XIAP (119245919): E3 ubiquitin-protein ligase XIAP isoform X2 [K04725; EC 2.3.2.27]
NFKBIA (119239019): NF-kappa-B inhibitor alpha [K04734]
RELA (119248814): transcription factor p65 isoform X1 [K04735]
LAMC1 (119241165): laminin subunit gamma-1 isoform X1 [K05635]
LAMB1 (119245555): laminin subunit beta-1 [K05636]
LAMA1 (119243181): laminin subunit alpha-1 isoform X1 [K05637]
LAMA2 (119251530): laminin subunit alpha-2 [K05637]
FN1 (119256180): fibronectin isoform X1 [K05717]
ITGB1 (119244619): integrin beta-1 [K05719]
PTK2 (119235583): focal adhesion kinase 1 isoform X1 [K05725; EC 2.7.10.2]
COL4A5 (119245557): collagen alpha-5(IV) chain [K06237]
COL4A6 (119245974): LOW QUALITY PROTEIN: collagen alpha-6(IV) chain [K06237]
COL4A3 (119255204): collagen alpha-3(IV) chain [K06237]
COL4A4 (119256269): collagen alpha-4(IV) chain [K06237]
COL4A2 (119259652): collagen alpha-2(IV) chain [K06237]
COL4A1 (119259724): collagen alpha-1(IV) chain [K06237]
LAMA5 (119237708): LOW QUALITY PROTEIN: laminin subunit alpha-5 [K06240]
LAMA3 (119243134): LOW QUALITY PROTEIN: laminin subunit alpha-3 [K06240]
LAMA4 (119252798): laminin subunit alpha-4 isoform X1 [K06241]
LAMB2 (119259980): laminin subunit beta-2 isoform X1 [K06243]
LAMB3 (119233987): laminin subunit beta-3 [K06244]
LAMB4 (119251271): laminin subunit beta-4 [K06245]
LAMC2 (119241167): laminin subunit gamma-2 [K06246]
LAMC3 (119230378): LOW QUALITY PROTEIN: laminin subunit gamma-3 [K06247]
ITGA2B (119231095): integrin alpha-IIb [K06476]
ITGA2 (119261366): integrin alpha-2 isoform X1 [K06481]
ITGA3 (119232129): integrin alpha-3 [K06482]
ITGA6 (119255931): integrin alpha-6 isoform X1 [K06485]
ITGAV (119256010): integrin alpha-V isoform X1 [K06487]
RB1 (119258908): retinoblastoma-associated protein isoform X1 [K06618]
E2F3 (119251678): transcription factor E2F3 [K06620]
CDKN1B (119247697): cyclin-dependent kinase inhibitor 1B [K06624]
CDKN1A (119252397): cyclin-dependent kinase inhibitor 1 [K06625]
CCNE2 (119239439): G1/S-specific cyclin-E2 [K06626]
CCNE1 (119249194): G1/S-specific cyclin-E1 [K06626]
IKBKB (119257853): inhibitor of nuclear factor kappa-B kinase subunit beta isoform X2 [K07209; EC 2.7.11.10]
IKBKG (119245781): NF-kappa-B essential modulator isoform X1 [K07210]
RXRA (119231234): retinoic acid receptor RXR-alpha [K08524]
RXRB (119252328): retinoic acid receptor RXR-beta isoform X1 [K08525]
RXRG (119242278): retinoic acid receptor RXR-gamma [K08526]
RARB (119237558): retinoic acid receptor beta [K08528]
119235620: cytochrome c [K08738]
119243508: cytochrome c [K08738]
119255974: cytochrome c [K08738]
E2F2 (119235422): transcription factor E2F2 isoform X1 [K09389]
TRAF4 (119232889): TNF receptor-associated factor 4 [K09848]
TRAF5 (119234414): TNF receptor-associated factor 5 [K09849]
DDB2 (119255301): DNA damage-binding protein 2 isoform X1 [K10140]
ZBTB17 (119235270): LOW QUALITY PROTEIN: zinc finger and BTB domain-containing protein 17 [K10500]
PTGS2 (119241194): prostaglandin G/H synthase 2 [K11987; EC 1.14.99.1]
NOS2 (119231002): nitric oxide synthase, inducible [K13241; EC 1.14.13.39]
BAK1 (119252348): bcl-2 homologous antagonist/killer [K14021]
BIRC2 (119240918): baculoviral IAP repeat-containing protein 2 [K16060]
BIRC3 (119240919): baculoviral IAP repeat-containing protein 3 [K16060]
E2F1 (119234016): transcription factor E2F1 isoform X1 [K17454]
